A KEGG organism pathway
Organism: Torulaspora globosa (Eukaryotes > Fungi > Ascomycetes > Saccharomycetes)
Derived from the reference map by orthology, which does not show that the pathway is active here.

Reaction sequence 1 (genes listed for only part of it):
1. 4-Hydroxybenzoate + all-trans-Polyprenyl diphosphate => 4-Hydroxy-3-polyprenylbenzoate. all-trans-Polyprenyl diphosphate + 4-Hydroxybenzoate <=> 4-Hydroxy-3-polyprenylbenzoate + Diphosphate (R05000, EC 2.5.1.39). Catalysed by 4-hydroxybenzoate polyprenyltransferase: HG536_0A09350.
2. 4-Hydroxy-3-polyprenylbenzoate => 3,4-Dihydroxy-5-polyprenylbenzoate. 4-Hydroxy-3-polyprenylbenzoate + 2 Reduced [2Fe-2S] ferredoxin + Oxygen + 2 H+ <=> 3,4-Dihydroxy-5-polyprenylbenzoate + 2 Oxidized [2Fe-2S] ferredoxin + H2O (R08770, EC 1.14.15.45). Catalysed by 4-hydroxy-3-polyprenylbenzoate 5-hydroxylase / 2-methoxy-6-polyprenylphenol 4-hydroxylase: HG536_0B01210.
3. 3,4-Dihydroxy-5-polyprenylbenzoate => 3-Methoxy-4-hydroxy-5-polyprenylbenzoate. 3,4-Dihydroxy-5-polyprenylbenzoate + S-Adenosyl-L-methionine <=> 3-Methoxy-4-hydroxy-5-polyprenylbenzoate + S-Adenosyl-L-homocysteine (R08771, EC 2.1.1.114). Catalysed by polyprenyldihydroxybenzoate methyltransferase / 3-demethylubiquinol 3-O-methyltransferase: HG536_0G02000.
4. 3-Methoxy-4-hydroxy-5-polyprenylbenzoate => 2-Polyprenyl-6-methoxyphenol. 3-Methoxy-4-hydroxy-5-polyprenylbenzoate <=> 2-Polyprenyl-6-methoxyphenol + CO2 (R08772, EC 4.1.1.130). Catalysed by 4-hydroxy-3-methoxy-5-polyprenylbenzoate decarboxylase: HG536_0C00440.
5. 2-Polyprenyl-6-methoxyphenol => 2-Methoxy-6-all-trans-polyprenyl-1,4-benzoquinol. 2-Polyprenyl-6-methoxyphenol + 2 Reduced [2Fe-2S] ferredoxin + Oxygen + 2 H+ <=> 2-Methoxy-6-all-trans-polyprenyl-1,4-benzoquinol + 2 Oxidized [2Fe-2S] ferredoxin + H2O (R13426, EC 1.14.15.46). Catalysed by 4-hydroxy-3-polyprenylbenzoate 5-hydroxylase / 2-methoxy-6-polyprenylphenol 4-hydroxylase: HG536_0B01210.
6. 2-Methoxy-6-all-trans-polyprenyl-1,4-benzoquinol => 5-Methoxy-2-methyl-3-(all-trans-polyprenyl)benzene-1,4-diol. S-Adenosyl-L-methionine + 2-Methoxy-6-all-trans-polyprenyl-1,4-benzoquinol <=> S-Adenosyl-L-homocysteine + 5-Methoxy-2-methyl-3-(all-trans-polyprenyl)benzene-1,4-diol (R09737, EC 2.1.1.201). Catalysed by 2-methoxy-6-polyprenyl-1,4-benzoquinol methylase: HG536_0H00650.
7. 5-Methoxy-2-methyl-3-(all-trans-polyprenyl)benzene-1,4-diol <=> 2-Polyprenyl-3-methyl-6-methoxy-1,4-benzoquinone. Reaction R13456. No gene is listed for this step.
8. 2-Polyprenyl-3-methyl-6-methoxy-1,4-benzoquinone => 2-Polyprenyl-3-methyl-5-hydroxy-6-methoxy-1,4-benzoquinone. 2-Polyprenyl-3-methyl-6-methoxy-1,4-benzoquinone + NADH + Oxygen <=> 2-Polyprenyl-3-methyl-5-hydroxy-6-methoxy-1,4-benzoquinone + NAD+ + H2O (R13408, EC 1.14.13.253). Catalysed by 3-demethoxyubiquinone 3-hydroxylase (NADH): HG536_0F02700.
9. 2-Polyprenyl-3-methyl-5-hydroxy-6-methoxy-1,4-benzoquinone <=> Ubiquinone. 2-Polyprenyl-3-methyl-5-hydroxy-6-methoxy-1,4-benzoquinone + S-Adenosyl-L-methionine <=> Ubiquinone + S-Adenosyl-L-homocysteine (R08781, EC 2.1.1.64). Catalysed by polyprenyldihydroxybenzoate methyltransferase / 3-demethylubiquinol 3-O-methyltransferase: HG536_0G02000.

Further reactions:
  Phylloquinone => Phylloquinol. Phylloquinone + NADH + H+ <=> Phylloquinol + NAD+ (R03816, EC 1.6.5.2). Catalysed by NAD(P)H dehydrogenase (quinone): HG536_0B00120, HG536_0B07100, HG536_0D06230; NAD(P)H dehydrogenase (quinone): HG536_0C02980, HG536_0C03310.
  Menaquinone => Menaquinol. Menaquinone + H+ + NADH <=> Menaquinol + NAD+ (R02964, EC 1.6.5.2). Catalysed by NAD(P)H dehydrogenase (quinone): HG536_0B00120, HG536_0B07100, HG536_0D06230; NAD(P)H dehydrogenase (quinone): HG536_0C02980, HG536_0C03310.
  L-Tyrosine => 3-(4-Hydroxyphenyl)pyruvate. L-Tyrosine + 2-Oxoglutarate <=> 3-(4-Hydroxyphenyl)pyruvate + L-Glutamate (R00734, EC 2.6.1.5, 2.6.1.57). Catalysed by aromatic amino acid aminotransferase I / 2-aminoadipate transaminase: HG536_0D05130.
  2-Hexaprenyl-3-methyl-5-hydroxy-6-methoxy-1,4-benzoquinone => Ubiquinone. 2-Hexaprenyl-3-methyl-5-hydroxy-6-methoxy-1,4-benzoquinone + S-Adenosyl-L-methionine <=> Ubiquinone-6 + S-Adenosyl-L-homocysteine (R02175, EC 2.1.1.64). Catalysed by polyprenyldihydroxybenzoate methyltransferase / 3-demethylubiquinol 3-O-methyltransferase: HG536_0G02000.
  S-Adenosyl-L-methionine + 3-Demethylubiquinone-9 <=> S-Adenosyl-L-homocysteine + Ubiquinone-9 (R07235, EC 2.1.1.64). Catalysed by polyprenyldihydroxybenzoate methyltransferase / 3-demethylubiquinol 3-O-methyltransferase: HG536_0G02000.
  2-Polyprenyl-6-methoxyphenol + Oxygen <=> 2-Polyprenyl-6-methoxy-1,4-benzoquinone + H2O (R08773, EC 1.14.13.-). Catalysed by 4-hydroxy-3-polyprenylbenzoate 5-hydroxylase / 2-methoxy-6-polyprenylphenol 4-hydroxylase: HG536_0B01210.
  2-Polyprenyl-6-methoxy-1,4-benzoquinone + S-Adenosyl-L-methionine <=> 2-Polyprenyl-3-methyl-6-methoxy-1,4-benzoquinone + S-Adenosyl-L-homocysteine (R08774). Catalysed by 2-methoxy-6-polyprenyl-1,4-benzoquinol methylase: HG536_0H00650.

This pathway is Ubiquinone and other terpenoid-quinone biosynthesis - Torulaspora globosa.
KEGG pathway tgb00130
Class: Metabolism > Metabolism of cofactors and vitamins

Modules complete in this genome:
  Ubiquinone biosynthesis, eukaryotes, 4-hydroxybenzoate + polyprenyl-PP => ubiquinone (M00128)
